Target: A6HJ62
Organism: Rattus norvegicus (translated from human by orthology)
Identifier: A6HJ62

Regulation collected from pathway and interaction resources:
Jak2 (Tyrosine-protein kinase JAK2) activates A6HJ62 [BioGRID, Cui2007, HINT, HPRD, HPRD-phos, KEGG, KEGG-MEDICUS, Kinexus, Lit-BM-17, NCI-PID, PhosphoNetworks, PhosphoPoint, PhosphoSite, REACH, SIGNOR, SignaLink3, Sparser, Wang, dbPTM, iPTMnet, phosphoELM; PMID 34197875, 7925280, 9047382, 11413148, 16497976, 17016520, 17389395, 8617237, 9575217, 11641791, 15256422, 17081983, 15504549, 28676702, 30847297, 15795318, 18988627, 21071413, 23331499, 12529425, 18083107, 19534553]
Lck activates A6HJ62 [HPRD, PhosphoPoint, PhosphoSite, Wang, iPTMnet, phosphoELM; PMID 10825200, 11046040, 11254359, 11641791, 12060651, 12456798, 12879454, 12970160, 14522994, 18250158, 19923221, 20667852, 21716071, 22177802, 22442148, 25885255, 29228564, 31697835, 34021045, 9573010, 9813040]
Mapk3 (Mitogen-activated protein kinase 3) activates A6HJ62 [ACSN, HPRD, Kinexus, PhosphoNetworks, PhosphoPoint, PhosphoSite, SIGNOR, SignaLink3, iPTMnet, phosphoELM; PMID 18775330, 8226933, 8388392, 9604935, 10194762, 12091337, 9804779, 12407017, 20508164, 24263804, 31932645, 34188118, 17502367, 18988627, 23331499]
Src (Proto-oncogene tyrosine-protein kinase Src) activates A6HJ62 [BEL-Large-Corpus, CancerCellMap, Cui2007, HPRD, NCI-PID, NetPath, PhosphoPoint, PhosphoSite, REACH, RLIMS-P, SIGNOR, SPIKE, Sparser, Wang, iPTMnet, phosphoELM; PMID 10358079, 11413148, 11641791, 17081983, 7925280, 8617237, 15212693, 15702476, 22090359, 31752278, 16189514]
Mapk1 activates A6HJ62 [ACSN, HPRD, Kinexus, Lit-BM-17, PhosphoNetworks, PhosphoPoint, PhosphoSite, SIGNOR, iPTMnet, phosphoELM; PMID 18775330, 8226933, 8388392, 9604935, 10194762, 10996427, 12091337, 9804779, 25241761]
Btk activates A6HJ62 [HPRD, HPRD-phos, InnateDB, PhosphoPoint, PhosphoSite, SIGNOR, iPTMnet, phosphoELM; PMID 11413148, 16497976, 17016520, 17389395, 7925280, 8617237, 11641791, 17081983]
Egfr activates A6HJ62 [CancerCellMap, HINT, HPRD, IntAct, KEGG, Lit-BM-17, NetPath, PhosphoPoint, SIGNOR, SPIKE, SignaLink3, Wang; PMID 10358079, 24135280, 24658140, 25402006, 31980649, 16729043, 18586824, 23331499]
Jak3 (Tyrosine-protein kinase JAK3) activates A6HJ62 [BioGRID, HINT, HPRD, KEGG-MEDICUS, PhosphoPoint, PhosphoSite, SIGNOR, SPIKE, SignaLink3, Wang, iPTMnet, phosphoELM; PMID 18250158, 10037026, 9047382, 19088846, 19414780, 16189514, 23331499, 7777534]
A0A8I6GI01 activates (majority of sources) or inhibits A6HJ62 [BioGRID, DEPOD, HPRD, SPIKE, SignaLink3, Wang; PMID 12060651, 10617656, 12237455, 12220225, 16189514, 18508557, 23331499]
Ep300 activates A6HJ62 [HINT, HPRD, Lit-BM-17, SPIKE, Wang; PMID 9773981, 14726487, 9989503, 21988832, 26504087, 15509516]
Lyn (Tyrosine-protein kinase Lyn) activates A6HJ62 [BEL-Large-Corpus, HPRD, PhosphoSite, Wang, iPTMnet, phosphoELM; PMID 11413148, 11641791, 17081983, 7925280, 8617237, 15212693]
Erbb4 activates A6HJ62 [BEL-Large-Corpus, BioGRID, HPRD, KEGG, PhosphoPoint, SIGNOR, SPIKE, SignaLink3, Sparser, Wang; PMID 15534001, 10508857, 15863494, 16729043, 23331499]
Ptpn2 activates (majority of sources) or inhibits A6HJ62 [DEPOD, HPRD, NCI-PID, SIGNOR, SignaLink3, Wang; PMID 11773439, 15588985, 11909529, 15780598, 23331499]
A0A8I6AM23 activates A6HJ62 [HPRD, KEGG, KEGG-MEDICUS, Lit-BM-17, PhosphoPoint, PhosphoSite, SPIKE, Wang; PMID 11722592, 9047382, 10781830, 16741510]
Abl1 activates A6HJ62 [KEGG, RLIMS-P, SPIKE, Sparser, Wang; PMID 24836440, 31503360, 20841568, 8940193]
Epor activates A6HJ62 [HINT, HPRD, Lit-BM-17, REACH, Wang; PMID 10374881, 15644415, 8977232, 27752093]
Il2rb activates A6HJ62 [HINT, HPRD, NetPath, SPIKE, Wang; PMID 10602027, 21516110, 8631883, 16189514]
A0A8I6A2T9 acts on A6HJ62 [REACH, Sparser, iPTMnet, phosphoELM; PMID 12732616, 15642175, 32915198]
A6KGJ9 activates A6HJ62 [HPRD, InnateDB, NetPath, Wang; PMID 7719938, 20167604, 20974963]
Nr3c1 activates A6HJ62 [HPRD, SIGNOR, SPIKE; PMID 9528750, 8878484, 16189514]
Pdgfrb (Platelet-derived growth factor receptor beta) activates A6HJ62 [ACSN, DIP, HPRD, Lit-BM-17, PhosphoPoint, Wang; PMID 17496910, 9484840, 25241761]
A6HL40 activates (majority of sources) or inhibits A6HJ62 [SignaLink3, Wang; PMID 11331873, 23331499]
A6J6S3 activates A6HJ62 [HPRD, PhosphoPoint, PhosphoSite, SPIKE, Wang, iPTMnet, phosphoELM; PMID 10825200, 16189514]
A6JD04 acts on A6HJ62 [ACSN, HPRD, PhosphoPoint; PMID 17496910, 9484840]
A6K2L5 acts on A6HJ62 [HPRD, PhosphoPoint, SPIKE; PMID 9373245, 16189514]
Cish activates (majority of sources) or inhibits A6HJ62 [KEGG, SignaLink3, Wang; PMID 11713228, 23331499]
D3ZGG0 activates A6HJ62 [SignaLink3; PMID 10976919, 23331499]
Flt3 activates A6HJ62 [KEGG-MEDICUS, SIGNOR, Wang; PMID 17356133, 12796379]
Il2rg activates A6HJ62 [HPRD, SPIKE, Wang; PMID 11418623, 16189514]
Ptpn1 (Tyrosine-protein phosphatase non-receptor type 1) inhibits A6HJ62 [DEPOD, DOMINO, HPRD, InnateDB, NCI-PID, SIGNOR, SPIKE, Wang; PMID 10993888, 12237455]
Tslp activates A6HJ62 [HPRD, Wang; PMID 10570284, 11418668]
Tyk2 activates A6HJ62 [InnateDB, SignaLink3, Wang; PMID 9872990, 23331499]
A0A8I6A306 inhibits A6HJ62 [SignaLink3; PMID 23980167]
A0A8I6APA0 activates A6HJ62 [SIGNOR; PMID 12954634]
A6HSJ2 activates A6HJ62 [SPIKE, Wang; PMID 10438956]
Acp1 acts on A6HJ62 [DEPOD; PMID 14637146]
B7SCI8 activates A6HJ62 [CancerCellMap, Cui2007, HPRD, InnateDB, NetPath, PhosphoPoint, SPIKE, Wang; PMID 10358045]
Bcr (Breakpoint cluster region protein) activates A6HJ62 [Sparser, Wang; PMID 31503360]
Csf2 (Granulocyte-macrophage colony-stimulating factor) activates A6HJ62 [Sparser, Wang; PMID 23352233]
Dusp3 acts on A6HJ62 [DEPOD; PMID 17785772]
Fer (Tyrosine-protein kinase Fer) activates A6HJ62 [NCI-PID, Wang; PMID 15504549]
Ghr (Growth hormone receptor) activates A6HJ62 [HPRD, Wang; PMID 8702683]
Ifng (Interferon gamma) activates A6HJ62 [NCI-PID, Wang; PMID 9454765]
Il4r (Interleukin-4 receptor subunit alpha) activates A6HJ62 [SIGNOR, Wang; PMID 20824124]
Insr activates A6HJ62 [Cui2007, HPRD, PhosphoPoint, Wang, iPTMnet; PMID 12456798]
Mapk8 activates A6HJ62 [SPIKE; PMID 19737086]
Pdgfd (Platelet-derived growth factor D) activates A6HJ62 [ACSN, Wang; PMID 17496910]
Plcg1 activates A6HJ62 [NCI-PID, Wang; PMID 15702476]
Pten inhibits A6HJ62 [SIGNOR; PMID 20596030]
Ptpn6 inhibits (majority of sources) or activates A6HJ62 [Cui2007, SPIKE, Wang; PMID 12220225]
Ptprg activates A6HJ62 [SIGNOR; PMID 25624455]
Stap1 activates A6HJ62 [SIGNOR; PMID 10679268]
Tek activates A6HJ62 [HPRD, PhosphoPoint, Wang; PMID 14726409]
Signalling regulators without a cited paper, each activates A6HJ62: A0A8I5ZPS7, A6HDP1, A6I997, A6IGU9, A6J435, A6KR24, Angpt2, Cd40, Cd40lg, Cxcl12, Cxcr4, Epo, Gh1, Hbegf, Il12rb1, Il12rb2, Il2, Il22ra1, Il23a, Il23r, Il27ra, Il3ra, Il4, Il5, Il5ra, Il6st, Lep, Mpl, Nrg1, Pdgfb, Prkca, Prkcb, Prlr, Thpo [Wang]; Il2ra [KEGG, Wang]
Signalling regulators without a cited paper, each inhibits A6HJ62: A0A8I6AJT7, A6K4I9, Pias2, Pias3, Pias4 [Wang]; Gpsm3 [KEGG]
Signalling regulators without a cited paper, each acts on A6HJ62: A6KM34 [iPTMnet]; Axl, Mertk [PhosphoSite]; Hck [PhosphoSite, iPTMnet]
Esr1 induces transcription of A6HJ62 [ExTRI, HOCOMOCO, PAZAR, RegNetwork, TRED, DoRothEA confidence A; PMID 11682624]
Foxp3 regulates transcription of A6HJ62 [HTRIdb, KEGG; PMID 20554955]
Pgr induces transcription of A6HJ62 [GEREDB, KEGG; PMID 10732325]
Ppara (Peroxisome proliferator-activated receptor alpha) induces transcription of A6HJ62 [TRRUST, DoRothEA confidence D; PMID 21542777]
Binding partners, no direction known: A0A8I6AP78 [Cui2007, Wang]; A6HJ62 [HINT, HPRD, NetPath; PMID 14704793, 36732620, 9528750, 10358045, 10926930, 11440634, 12393611, 15677474, 9398404, 9880255]; A6HJD2 [BioGRID, HPRD, SPIKE; PMID 12459499, 26970274, 16713569]; A6I681 [Cui2007, Wang]; A6J6G1 [HPRD, Lit-BM-17; PMID 10996427, 23397142]; A6JL20 [Cui2007, Wang]; Cbl [BioGRID, HPRD, Lit-BM-17; PMID 23533197, 33767425, 12193575, 25814554]; Cd247 [HPRD, NetPath, SPIKE, Wang; PMID 9880255, 16189514]; Crebbp [CA1, Cui2007, SPIKE, Wang; PMID 9037008, 9773981, 17145710]; Crk [HPRD, NetPath, SPIKE; PMID 11097834]; Crkl [BioGRID, HINT, HPRD, InnateDB, Lit-BM-17, MPPI, NetPath, SPIKE, Wang; PMID 9657743, 9837784, 9845531, 9872990, 11167825, 10926930, 11097834]; Ctla4 [HPRD, InnateDB; PMID 16476059]; Esr1 [BioGRID, DOMINO, HINT, HPRD, SPIKE; PMID 11682624, 15304355]; Esr2 [HPRD, SPIKE; PMID 11682624, 16189514]; Gata3 [KEGG]; Il4r [KEGG]; Nmi [HPRD, Lit-BM-17, NetPath, SPIKE, Wang; PMID 9989503, 16189514, 17085014]; Pou2f1 [HPRD, InnateDB; PMID 14645506]; Ppib [HPRD, SPIKE; PMID 11997457, 16713569]; Ppp2ca [HPRD, NetPath, SPIKE; PMID 11440634]; Ppp2cal1 [HPRD, NetPath, SPIKE; PMID 11440634]; Prtfdc1 [HPRD, SPIKE; PMID 16189514]; Stap2 [DOMINO, HPRD, SPIKE; PMID 15611091]; Stat5b [CancerCellMap, Cui2007, HINT, HPRD, InnateDB, NetPath, SPIKE, Wang; PMID 10358045, 33961781, 9398404, 9528750, 10926930, 8702919]